Glyoxylate and dicarboxylate metabolism - Phaeobacter porticola
KEGG pathway php00630
Organism: Phaeobacter porticola (Prokaryotes > Bacteria > Alphaproteobacteria > Phaeobacter)
Projected from a reference pathway through KEGG orthologs, so not all of it need apply to this organism.
Class: Metabolism > Carbohydrate metabolism

Ethylmalonyl pathway (module M00373, complete in this genome)
1) Acetyl-CoA => Acetoacetyl-CoA. 2 Acetyl-CoA <=> CoA + Acetoacetyl-CoA (R00238, EC 2.3.1.9). Catalysed by acetyl-CoA C-acetyltransferase: fadA2 (PhaeoP97_01200), phaA (PhaeoP97_03016), PhaeoP97_03228, PhaeoP97_03514.
2) Acetoacetyl-CoA => (R)-3-Hydroxybutanoyl-CoA. (R)-3-Hydroxybutanoyl-CoA + NADP+ <=> Acetoacetyl-CoA + NADPH + H+ (R01977, EC 1.1.1.36). Catalysed by acetoacetyl-CoA reductase: phaB_1 (PhaeoP97_03017).
3) (R)-3-Hydroxybutanoyl-CoA => Crotonoyl-CoA. (R)-3-Hydroxybutanoyl-CoA <=> Crotonoyl-CoA + H2O (R03027, EC 4.2.1.55). Catalysed by 3-hydroxybutyryl-CoA dehydratase: PhaeoP97_02368.
4) Crotonoyl-CoA => (2S)-Ethylmalonyl-CoA. (2S)-Ethylmalonyl-CoA + NADP+ <=> Crotonoyl-CoA + CO2 + NADPH + H+ (R09291, EC 1.3.1.85). Catalysed by crotonyl-CoA carboxylase/reductase: PhaeoP97_02969.
5) (2S)-Ethylmalonyl-CoA <=> (2R)-Ethylmalonyl-CoA (R09979, EC 5.1.99.1). Catalysed by methylmalonyl-CoA/ethylmalonyl-CoA epimerase: PhaeoP97_02319.
6) (2R)-Ethylmalonyl-CoA <=> (2S)-Methylsuccinyl-CoA (R09292, EC 5.4.99.63). Catalysed by ethylmalonyl-CoA mutase: mutB (PhaeoP97_02971).
7) (2S)-Methylsuccinyl-CoA => 2-Methylfumaryl-CoA. (2S)-Methylsuccinyl-CoA + Electron-transferring flavoprotein <=> 2-Methylfumaryl-CoA + Reduced electron-transferring flavoprotein (R09293, EC 1.3.8.12). Catalysed by (2S)-methylsuccinyl-CoA dehydrogenase: PhaeoP97_00338.
8) 2-Methylfumaryl-CoA => L-erythro-3-Methylmalyl-CoA. L-erythro-3-Methylmalyl-CoA <=> 2-Methylfumaryl-CoA + H2O (R05076, EC 4.2.1.148). Catalysed by 2-methylfumaryl-CoA hydratase: PhaeoP97_02985.
9) L-erythro-3-Methylmalyl-CoA => Propanoyl-CoA + Glyoxylate. Propanoyl-CoA + Glyoxylate <=> L-erythro-3-Methylmalyl-CoA (R00934, EC 4.1.3.24). Catalysed by malyl-CoA/(S)-citramalyl-CoA lyase: PhaeoP97_00458.
10) Glyoxylate <=> L-Malyl-CoA. L-Malyl-CoA <=> Acetyl-CoA + Glyoxylate (R00473, EC 4.1.3.24). Catalysed by malyl-CoA/(S)-citramalyl-CoA lyase: PhaeoP97_00458.
11) L-Malyl-CoA => (S)-Malate. L-Malyl-CoA + H2O <=> (S)-Malate + CoA (R10612, EC 3.1.2.30). Catalysed by (3S)-malyl-CoA thioesterase: PhaeoP97_02988.
12) From the product of step 9: Propanoyl-CoA => (S)-Methylmalonyl-CoA. ATP + Propanoyl-CoA + HCO3- <=> ADP + Orthophosphate + (S)-Methylmalonyl-CoA (R01859, EC 6.4.1.3). Catalysed by propionyl-CoA carboxylase alpha subunit: pccA (PhaeoP97_02120); propionyl-CoA carboxylase beta subunit: pccB (PhaeoP97_02126).
13) (S)-Methylmalonyl-CoA => (R)-Methylmalonyl-CoA. (R)-Methylmalonyl-CoA <=> (S)-Methylmalonyl-CoA (R02765, EC 5.1.99.1). Catalysed by methylmalonyl-CoA/ethylmalonyl-CoA epimerase: PhaeoP97_02319.
14) (R)-Methylmalonyl-CoA <=> Succinyl-CoA (R00833, EC 5.4.99.2). Catalysed by methylmalonyl-CoA mutase: bhbA (PhaeoP97_02116).

Photorespiration (module M00532, partly present)
1) D-Ribulose 1,5-bisphosphate => 2-Phosphoglycolate + 3-Phospho-D-glycerate. Reaction R03140. No gene is listed for this step.
2) 2-Phosphoglycolate => Glycolate. 2-Phosphoglycolate + H2O <=> Glycolate + Orthophosphate (R01334, EC 3.1.3.18). Catalysed by phosphoglycolate phosphatase: PhaeoP97_00422, PhaeoP97_00820, PhaeoP97_00996.
3) Glycolate + Oxygen <=> Glyoxylate + Hydrogen peroxide (R00475, EC 1.1.3.15). Catalysed by glycolate dehydrogenase FAD-linked subunit: glcD (PhaeoP97_00533); glycolate dehydrogenase FAD-binding subunit: glcE (PhaeoP97_00534); glycolate dehydrogenase iron-sulfur subunit: glcF (PhaeoP97_00535).
4) Hydrogen peroxide => Oxygen. 2 Hydrogen peroxide <=> Oxygen + 2 H2O (R00009, EC 1.11.1.6). Catalysed by catalase: PhaeoP97_00046.
5) From the product of step 3: Glyoxylate + L-Glutamate => 2-Oxoglutarate + Glycine. Glycine + 2-Oxoglutarate <=> Glyoxylate + L-Glutamate (R00372, EC 2.6.1.44). Catalysed by alanine-glyoxylate transaminase / serine-glyoxylate transaminase / serine-pyruvate transaminase: PhaeoP97_02266.
  Alternative to step 5: Glyoxylate => Glycine. L-Alanine + Glyoxylate <=> Pyruvate + Glycine (R00369, EC 2.6.1.44). Catalysed by alanine-glyoxylate transaminase / serine-glyoxylate transaminase / serine-pyruvate transaminase: PhaeoP97_02266.
6) Glycine => L-Serine. 5,10-Methylenetetrahydrofolate + Glycine + H2O <=> Tetrahydrofolate + L-Serine (R00945, EC 2.1.2.1). Catalysed by glycine hydroxymethyltransferase: glyA (PhaeoP97_01184), PhaeoP97_02329.
7) L-Serine + Glyoxylate <=> Hydroxypyruvate + Glycine (R00588, EC 2.6.1.45). Catalysed by alanine-glyoxylate transaminase / serine-glyoxylate transaminase / serine-pyruvate transaminase: PhaeoP97_02266.
8) Hydroxypyruvate => D-Glycerate. D-Glycerate + NAD+ <=> Hydroxypyruvate + NADH + H+ (R01388, EC 1.1.1.26, 1.1.1.81). Catalysed by glyoxylate reductase: gyaR2 (PhaeoP97_00677); glyoxylate/hydroxypyruvate reductase: PhaeoP97_02600. Alternatively: D-Glycerate + NADP+ <=> Hydroxypyruvate + NADPH + H+ (R01392, EC 1.1.1.79, 1.1.1.81). Catalysed by glyoxylate/hydroxypyruvate reductase: PhaeoP97_02600.
9) D-Glycerate => 3-Phospho-D-glycerate. Reaction R01514. No gene is listed for this step.
10) From the product of step 7: Glycine => Ammonia. Glycine + Tetrahydrofolate + NAD+ <=> 5,10-Methylenetetrahydrofolate + Ammonia + CO2 + NADH + H+ (R01221, EC 1.4.1.27). Catalysed by glycine cleavage system P protein (glycine dehydrogenase): gcvP (PhaeoP97_04065); dihydrolipoyl dehydrogenase: lpdA2 (PhaeoP97_01760), lpd2 (PhaeoP97_03001), lpdA (PhaeoP97_04070); glycine cleavage system T protein (aminomethyltransferase): gcvT (PhaeoP97_04067); glycine cleavage system H protein: gcvH_1 (PhaeoP97_02797), gcvH_2 (PhaeoP97_04066).

Methylaspartate cycle (module M00740, partly present)
1) Oxaloacetate + Acetyl-CoA <=> Citrate. Citrate + CoA <=> Acetyl-CoA + H2O + Oxaloacetate (R00351, EC 2.3.3.1, 2.3.3.5). Catalysed by citrate synthase: gltA1 (PhaeoP97_01705), gltA2 (PhaeoP97_00619).
2) Citrate <=> cis-Aconitate. Citrate <=> cis-Aconitate + H2O (R01325, EC 4.2.1.3). Catalysed by aconitate hydratase: acnA (PhaeoP97_01920).
3) cis-Aconitate <=> Isocitrate. Isocitrate <=> cis-Aconitate + H2O (R01900, EC 4.2.1.3). Catalysed by aconitate hydratase: acnA.
4) Isocitrate => Oxalosuccinate. Isocitrate + NADP+ <=> Oxalosuccinate + NADPH + H+ (R01899, EC 1.1.1.42). Catalysed by isocitrate dehydrogenase: icd (PhaeoP97_00669).
5) Oxalosuccinate => 2-Oxoglutarate. Oxalosuccinate <=> 2-Oxoglutarate + CO2 (R00268, EC 1.1.1.42). Catalysed by isocitrate dehydrogenase: icd.
6) 2-Oxoglutarate => L-Glutamate. L-Glutamate + NADP+ + H2O <=> 2-Oxoglutarate + Ammonia + NADPH + H+ (R00248, EC 1.4.1.3). Catalysed by glutamate dehydrogenase (NAD(P)+): gluD (PhaeoP97_00838).
7) L-Glutamate => L-threo-3-Methylaspartate. Reaction R00262. No gene is listed for this step.
8) L-threo-3-Methylaspartate => Mesaconate. Reaction R03696. No gene is listed for this step.
9) Mesaconate => 2-Methylfumaryl-CoA. Reaction R10904. No gene is listed for this step.
10) 2-Methylfumaryl-CoA => L-erythro-3-Methylmalyl-CoA. Reaction R05076 (PhaeoP97_02985), as in step 8 of module M00373.
11) L-erythro-3-Methylmalyl-CoA => Glyoxylate. Reaction R00934 (PhaeoP97_00458), as in step 9 of module M00373.
12) Glyoxylate + Acetyl-CoA <=> L-Malyl-CoA. Reaction R00473 (PhaeoP97_00458), as in step 10 of module M00373.
13) L-Malyl-CoA => (S)-Malate. Reaction R10612 (PhaeoP97_02988), as in step 11 of module M00373.
14) (S)-Malate <=> Oxaloacetate. (S)-Malate + NAD+ <=> Oxaloacetate + NADH + H+ (R00342, EC 1.1.1.37). Catalysed by malate dehydrogenase: mdh (PhaeoP97_02991).

Further reactions
  (S)-Malate <=> Glyoxylate. (S)-Malate + CoA <=> Acetyl-CoA + H2O + Glyoxylate (R00472, EC 2.3.3.9). Catalysed by malate synthase: glcB (PhaeoP97_00962).
  Formate <=> CO2. Formate + NAD+ <=> H+ + CO2 + NADH (R00519, EC 1.17.1.9). Catalysed by formate dehydrogenase major subunit: PhaeoP97_00746, fdhF (PhaeoP97_02416); formate dehydrogenase iron-sulfur subunit: fdhB (PhaeoP97_00747); formate dehydrogenase subunit gamma: PhaeoP97_00748; formate dehydrogenase beta subunit: nuoEF (PhaeoP97_02417).
  Glycolate <=> Glyoxylate. Glycolate + NADP+ <=> Glyoxylate + NADPH + H+ (R00465, EC 1.1.1.79). Catalysed by glyoxylate/hydroxypyruvate reductase: PhaeoP97_02600.
  Glycolate => Glyoxylate. Glycolate + Acceptor <=> Glyoxylate + Reduced acceptor (R00476, EC 1.1.99.14). Catalysed by glycolate dehydrogenase FAD-linked subunit: glcD; glycolate dehydrogenase FAD-binding subunit: glcE; glycolate dehydrogenase iron-sulfur subunit: glcF.
  Glycolate <=> Glyoxylate. Glycolate + NAD+ <=> Glyoxylate + NADH + H+ (R00717, EC 1.1.1.26). Catalysed by glyoxylate reductase: gyaR2.
  L-Glutamate => L-Glutamine. ATP + L-Glutamate + Ammonia <=> ADP + Orthophosphate + L-Glutamine (R00253, EC 6.3.1.2). Catalysed by glutamine synthetase: puuA1 (PhaeoP97_01147), puuA2 (PhaeoP97_01149), glnA (PhaeoP97_01908), PhaeoP97_02664, PhaeoP97_02798.
  D-Glycerate => 2-Phospho-D-glycerate. D-Glycerate + ATP <=> 2-Phospho-D-glycerate + ADP (R08572, EC 2.7.1.165). Catalysed by glycerate 2-kinase: PhaeoP97_00146.
  Acetate => Acetyl-CoA. ATP + Acetate + CoA <=> AMP + Diphosphate + Acetyl-CoA (R00235, EC 6.2.1.1). Catalysed by acetyl-CoA synthetase: acsA (PhaeoP97_01001), acs (PhaeoP97_01292).
  4-Hydroxy-2-oxoglutarate <=> Pyruvate + Glyoxylate (R00470, EC 4.1.3.42). Catalysed by 2-dehydro-3-deoxyphosphogluconate aldolase / (4S)-4-hydroxy-2-oxoglutarate aldolase: eda (PhaeoP97_00710).
  N-Formylderivatives => Formate. N-Formyl-L-glutamate + H2O <=> Formate + L-Glutamate (R00525, EC 3.5.1.68). Catalysed by N-formylglutamate deformylase: hutG_1 (PhaeoP97_02195), hutG_2 (PhaeoP97_03539).

Compounds on the reference map, across all species
Oxygen; CO2; Ammonia; Pyruvate; Acetyl-CoA; L-Glutamate; 2-Oxoglutarate; Hydrogen peroxide; Acetate; Oxaloacetate; Glycine; Succinate; Glyoxylate; Formate; L-Glutamine; L-Serine; Succinyl-CoA; Propanoyl-CoA; Glycerone phosphate; Butanoyl-CoA; (S)-Malate; Citrate; Glycolate; Hydroxypyruvate; 3-Phospho-D-glycerate; Oxalate; D-Glycerate; Glycolaldehyde; Isocitrate; Oxalyl-CoA; Acetoacetyl-CoA; cis-Aconitate; meso-Tartaric acid; 2-Phospho-D-glycerate; (S)-Methylmalonyl-CoA; Formyl-CoA; Crotonoyl-CoA; Pentanoyl-CoA; (R,R)-Tartaric acid; Dihydroxyfumarate; 2-Phosphoglycolate; 4-Hydroxy-2-oxoglutarate; 2-Hydroxy-3-oxopropanoate; D-Ribulose 1,5-bisphosphate; (R)-Methylmalonyl-CoA; Ethylene glycol; Mesaconate; 3-Ethylmalate; 3-Oxalomalate; 3-Propylmalate; Formyl phosphate; 2-Hydroxy-3-oxoadipate; 2-Hydroxy-3-oxosuccinate; trans-2,3-Epoxysuccinate; (R)-3-Hydroxybutanoyl-CoA; L-threo-3-Methylaspartate; L-Malyl-CoA; L-erythro-3-Methylmalyl-CoA; 2-Methylfumaryl-CoA; N-Formylderivatives; (2S)-Ethylmalonyl-CoA; (2S)-Methylsuccinyl-CoA; (2R)-Ethylmalonyl-CoA; D-Ribulose 1-phosphate

Modules complete in this genome
  Ethylmalonyl pathway (M00373)
  Propanoyl-CoA metabolism, propanoyl-CoA => succinyl-CoA (M00741)
  Glycine cleavage system (M00621)

Related pathways
  Glycolysis / Gluconeogenesis; Citrate cycle (TCA cycle); Pentose phosphate pathway; Ascorbate and aldarate metabolism; Fatty acid degradation; Purine metabolism; Alanine, aspartate and glutamate metabolism; Glycine, serine and threonine metabolism; Pyruvate metabolism; Carbon fixation by Calvin cycle; Vitamin B6 metabolism; Nitrogen metabolism
